# Antigen processing and presentation - Dasypus novemcinctus (nine-banded armadillo)
KEGG pathway dnm04612
Organism: Dasypus novemcinctus (nine-banded armadillo) (Eukaryotes > Animals > Mammals > other Eutheria)
The steps and any description are KEGG's general ones. This genome's genes are matched to them by orthology.
Class: Organismal Systems > Immune system

## Interactions and regulation (reference wiring, genes placed by orthology)
IFNG activates PSME1 group (PSME1, PSME2, PSME3, 105747350 [PSME3]).
TNF activates PSME1 group.
TAPBP binds 101428513 [MHC1] group (101428513 [MHC1], 101420800 [MHC1], 101415823 [MHC1], 101418741 [MHC1], 101446223 [MHC1], 101415391 [MHC1], 101439136 [MHC1], 101439564 [MHC1], 101435448 [MHC1], 111758663 [MHC1], 101430252 [MHC1], 101444704 [MHC1], 101426756 [MHC1], 101438484 [MHC1], 101411165 [MHC1], 101427038 [MHC1], 101412608 [MHC1], 101447227 [MHC1], 101442840 [MHC1], 101411454 [MHC1], 101413764 [MHC1], 101415824 [MHC1], 105744147 [MHC1], 101441690 [MHC1], 101444673 [MHC1], 101428809 [MHC1], 101412139 [MHC1], 101442557 [MHC1], 101432742 [MHC1], 101437850 [MHC1], 101422560 [MHC1], 101427325 [MHC1], 101445227 [MHC1], 101421532 [MHC1], 101424781 [MHC1], 101430113 [MHC1], 101435675 [MHC1], 101419419 [MHC1], 101442251 [MHC1], 101439095 [MHC1], 101411831 [MHC1], 101422917 [MHC1], 101412902 [MHC1], 101422259 [MHC1], 101412468 [MHC1], 101414493 [MHC1], 101442691 [MHC1], 101432034 [MHC1], 101424334 [MHC1], 101415212 [MHC1], 101442654 [MHC1]) and TAP1/TAP2.
101428513 [MHC1] group changes state to 101428513 [MHC1] group.
101428513 [MHC1] group activates KLRD1 group (KLRD1, 101422351 [KLRD1], 101428380 [KLRD1], 101414445 [KLRD1], 101431573 [KLRD1], 101429122 [KLRC1], 101434090 [KLRC1], 101413140 [KLRC1], 101424698 [KLRC1], 101425586 [KLRC1], 101427070 [KLRC1], 101429553 [KLRC1], 101436645 [KLRC1], 101438360 [KLRC1], 101431999 [KLRC1]).
CD8A/CD8B binds 101428513 [MHC1] group.
LGMN activates CD74.
CD74 changes state to CD74.
CTSB group (CTSB, CTSL, CTSS, 101429282 [CTSL]) activates CD74.
101415145 [MHC2] group (101415145 [MHC2], 101437028 [MHC2], 101443412 [MHC2], 101438478 [MHC2], 101440773 [MHC2], 101433781 [MHC2], 101435501 [MHC2], 101435917 [MHC2], 101436345 [MHC2], 101437751 [MHC2], 101415573 [MHC2], 101417015 [MHC2], 101417743 [MHC2], 101421271 [MHC2], 101421706 [MHC2]) activates CD74.
CD4 binds 101415145 [MHC2] group.
CIITA activates RFX5/RFXANK/RFXAP, CREB1 and NFYA group (NFYA, NFYB, NFYC, 101430266 [NFYB]).
101415145 [MHC2] group changes state to 101415145 [MHC2] group.

## Genes
IFNG (101422877): interferon gamma [K04687]
TNF (101420445): tumor necrosis factor [K03156]
PSME1 (101445479): proteasome activator complex subunit 1 [K06696]
PSME2 (101437584): proteasome activator complex subunit 2 [K06697]
105747350: proteasome activator subunit 3 (PA28 gamma) [K06698]
PSME3 (101446749): LOW QUALITY PROTEIN: proteasome activator complex subunit 3 [K06698]
101420025: heat shock 70 kDa protein 1-like [K03283]
101419752: heat shock-related 70 kDa protein 2-like [K03283]
HSPA8 (101411149): heat shock cognate 71 kDa protein [K03283]
HSPA6 (101414850): heat shock 70 kDa protein 6 [K03283]
HSPA2 (101419052): LOW QUALITY PROTEIN: heat shock-related 70 kDa protein 2 [K26598]
HSPA4 (101418570): heat shock 70 kDa protein 4 isoform X1 [K09489]
HSP90AA1 (101442872): heat shock protein HSP 90-alpha A2 [K04079]
101428513: MHC class I antigen [K06751]
101420800: MHC class I antigen [K06751]
101415823: MHC class I antigen [K06751]
101418741: MHC class I antigen [K06751]
101446223: MHC class I antigen [K06751]
101415391: MHC class I antigen [K06751]
101439136: MHC class I antigen [K06751]
101439564: MHC class I antigen [K06751]
101435448: MHC class I antigen [K06751]
111758663: MHC class I antigen [K06751]
101430252: MHC class I antigen [K06751]
101444704: MHC class I antigen [K06751]
101426756: MHC class I antigen [K06751]
101438484: MHC class I antigen [K06751]
101411165: MHC class I antigen [K06751]
101427038: MHC class I antigen [K06751]
101412608: MHC class I antigen [K06751]
101447227: MHC class I antigen [K06751]
101442840: MHC class I antigen [K06751]
101411454: MHC class I antigen [K06751]
101413764: MHC class I antigen [K06751]
101415824: MHC class I antigen [K06751]
105744147: MHC class I antigen [K06751]
101441690: MHC class I antigen [K06751]
101444673: MHC class I antigen [K06751]
101428809: MHC class I antigen [K06751]
101412139: MHC class I antigen [K06751]
101442557: MHC class I antigen [K06751]
101432742: MHC class I antigen [K06751]
101437850: MHC class I antigen [K06751]
101422560: MHC class I antigen [K06751]
101427325: MHC class I antigen [K06751]
101445227: MHC class I antigen [K06751]
101421532: MHC class I antigen [K06751]
101424781: MHC class I antigen [K06751]
101430113: MHC class I antigen [K06751]
101435675: MHC class I antigen [K06751]
101419419: MHC class I antigen [K06751]
101442251: MHC class I antigen [K06751]
101439095: MHC class I antigen [K06751]
101411831: MHC class I antigen [K06751]
101422917: MHC class I antigen [K06751]
101412902: MHC class I antigen [K06751]
101422259: MHC class I antigen [K06751]
101412468: MHC class I antigen [K06751]
101414493: MHC class I antigen [K06751]
101442691: MHC class I antigen [K06751]
101432034: MHC class I antigen [K06751]
101424334: MHC class I antigen [K06751]
101415212: MHC class I antigen [K06751]
101442654: MHC class I antigen [K06751]
HSPA5 (101433325): 78 kDa glucose-regulated protein [K09490; EC 5.6.1.10]
CANX (101438057): calnexin [K08054]
B2M (101436907): beta-2-microglobulin [K08055]
PDIA3 (101428219): protein disulfide-isomerase A3 [K08056; EC 5.3.4.1]
CALR (101426244): calreticulin [K08057]
101439276: calreticulin [K08057]
TAPBP (101429953): tapasin [K08058]
TAP1 (101433457): antigen peptide transporter 1 [K05653; EC 7.4.2.14]
TAP2 (101423323): antigen peptide transporter 2 [K05654; EC 7.4.2.14]
CD8A (101423203): T-cell surface glycoprotein CD8 alpha chain [K06458]
CD8B (101421485): T-cell surface glycoprotein CD8 beta chain [K06459]
101429122: killer cell lectin-like receptor subfamily C1 [K06541]
101434090: killer cell lectin-like receptor subfamily C1 [K06541]
101413140: killer cell lectin-like receptor subfamily C1 [K06541]
101424698: killer cell lectin-like receptor subfamily C1 [K06541]
101425586: killer cell lectin-like receptor subfamily C1 [K06541]
101427070: killer cell lectin-like receptor subfamily C1 [K06541]
101429553: killer cell lectin-like receptor subfamily C1 [K06541]
101436645: killer cell lectin-like receptor subfamily C1 [K06541]
101438360: killer cell lectin-like receptor subfamily C1 [K06541]
101431999: killer cell lectin-like receptor subfamily C1 [K06541]
KLRD1 (101421021): killer cell lectin-like receptor subfamily D member 1 [K06516]
101422351: killer cell lectin-like receptor subfamily D member 1 [K06516]
101428380: killer cell lectin-like receptor subfamily D member 1 [K06516]
101414445: killer cell lectin-like receptor subfamily D member 1 [K06516]
101431573: killer cell lectin-like receptor subfamily D member 1 [K06516]
IFI30 (101433785): gamma-interferon-inducible lysosomal thiol reductase [K08059]
LGMN (101423287): legumain [K01369; EC 3.4.22.34]
CTSB (101422184): cathepsin B isoform X2 [K01363; EC 3.4.22.1]
101415145: MHC class II antigen [K06752]
101437028: MHC class II antigen [K06752]
101443412: MHC class II antigen [K06752]
101438478: MHC class II antigen [K06752]
101440773: MHC class II antigen [K06752]
101433781: MHC class II antigen [K06752]
101435501: MHC class II antigen [K06752]
101435917: MHC class II antigen [K06752]
101436345: MHC class II antigen [K06752]
101437751: MHC class II antigen [K06752]
101415573: MHC class II antigen [K06752]
101417015: MHC class II antigen [K06752]
101417743: MHC class II antigen [K06752]
101421271: MHC class II antigen [K06752]
101421706: MHC class II antigen [K06752]
CD74 (101444072): HLA class II histocompatibility antigen gamma chain isoform X1 [K06505]
CTSL (101419436): cathepsin L1 [K01365; EC 3.4.22.15]
101429282: cathepsin L [K01365; EC 3.4.22.15]
CTSS (101441455): LOW QUALITY PROTEIN: cathepsin S [K01368; EC 3.4.22.27]
CD4 (101411381): T-cell surface glycoprotein CD4 isoform X1 [K06454]
CIITA (101426564): MHC class II transactivator [K08060; EC 2.7.11.1]
RFX5 (101425907): LOW QUALITY PROTEIN: DNA-binding protein RFX5 [K08061]
RFXANK (101413128): DNA-binding protein RFXANK-like [K08062]
RFXAP (101432051): regulatory factor X-associated protein [K08063]
CREB1 (101434860): cyclic AMP-responsive element-binding protein 1 [K05870]
NFYA (101438303): nuclear transcription factor Y subunit alpha isoform X1 [K08064]
NFYB (101435044): nuclear transcription factor Y subunit beta isoform X1 [K08065]
101430266: nuclear transcription factor Y subunit beta-like [K08065]
NFYC (101426918): nuclear transcription factor Y subunit gamma isoform X1 [K08066]

## Related pathways
Proteasome; Natural killer cell mediated cytotoxicity; T cell receptor signaling pathway
